Pathway: Degradation of flavonoids - Chryseobacterium glaciei
KEGG pathway chh00946
Organism: Chryseobacterium glaciei (Prokaryotes > Bacteria > Bacteroidota > Chryseobacterium)
Genes are placed on KEGG's reference pathway by orthology. The organism may not use every step.
Class: Metabolism > Biosynthesis of other secondary metabolites

Flavonoids are polyphenolic compounds with the C6-C3-C6 skeleton structure. Natural flavonoids, including their O-glycoside and C-glycoside forms, are synthesized as plant secondary metabolites and thus ubiquitously found in foods of plant origin. Because of the potential health benefits of dietary flavonoids, there has been much interest in characterizing the involvement of gut microbiome and identifying key metabolites and their interactions. For example, equol metabolized from soy products is known to have estrogenic activity.

Reactions
* Daidzin => Daidzein. Daidzin + H2O <=> Daidzein + beta-D-Glucose (R13051, EC 3.2.1.21). Catalysed by beta-glucosidase: A0O34_20435, A0O34_16140, A0O34_16415, A0O34_16975, A0O34_19365, A0O34_19380.
* Genistin => Genistein. Genistin + H2O <=> Genistein + beta-D-Glucose (R13052, EC 3.2.1.21). Catalysed by beta-glucosidase: A0O34_20435, A0O34_16140, A0O34_16415, A0O34_16975, A0O34_19365, A0O34_19380.
* Isoquercitrin => Quercetin. Isoquercitrin + H2O <=> Quercetin + beta-D-Glucose (R13065, EC 3.2.1.21). Catalysed by beta-glucosidase: A0O34_20435, A0O34_16140, A0O34_16415, A0O34_16975, A0O34_19365, A0O34_19380.
* Naringenin 7-O-beta-D-glucoside => Naringenin. Naringenin 7-O-beta-D-glucoside + H2O <=> Naringenin + beta-D-Glucose (R13081, EC 3.2.1.21). Catalysed by beta-glucosidase: A0O34_20435, A0O34_16140, A0O34_16415, A0O34_16975, A0O34_19365, A0O34_19380.
